# protein > synthesis > ribosomal protein > eukaryotic > 60S subunit > L27A;protein > synthesis > ribosomal protein > eukaryotic

Organism: Chlamydomonas reinhardtii
Source: MapMan bin assignment (MapMan 3, JGI v5.5)

protein > synthesis > ribosomal protein > eukaryotic > 60S subunit > L27A;protein > synthesis > ribosomal protein > eukaryotic > 60S subunit (1):
- CHLRE_02g115200v5 (ribosomal protein L27a)

Parent bin: protein > synthesis > ribosomal protein > eukaryotic > 60S subunit > L27A;protein > synthesis > ribosomal protein
Child terms with annotated genes: protein > synthesis > ribosomal protein > eukaryotic > 60S subunit > L27A;protein > synthesis > ribosomal protein > eukaryotic > 60S subunit (1)
